Biosynthesis of various plant secondary metabolites - Sphingomonas psychrotolerans
KEGG pathway sphc00999
Organism: Sphingomonas psychrotolerans (Prokaryotes > Bacteria > Alphaproteobacteria > Sphingomonas)
Derived from the reference map by orthology, which does not show that the pathway is active here.
Class: Metabolism > Biosynthesis of other secondary metabolites

## Reactions
  L-Methionine => S-Adenosyl-L-methionine. Orthophosphate + Diphosphate + S-Adenosyl-L-methionine <=> ATP + L-Methionine + H2O (R00177, EC 2.5.1.6). Catalysed by S-adenosylmethionine synthetase: CVN68_17750.
  cis-beta-D-Glucosyl-2-hydroxycinnamate => cis-2-Hydroxycinnamate. cis-beta-D-Glucosyl-2-hydroxycinnamate + H2O <=> cis-2-Hydroxycinnamate + D-Glucose (R04998, EC 3.2.1.21). Catalysed by beta-glucosidase: CVN68_09095, CVN68_09200, CVN68_09220, CVN68_12640, CVN68_14470, CVN68_16040.
  3-Dehydroshikimate => 3,5-Dehydroshikimate. 3-Dehydroshikimate + NADP+ <=> 3,5-Dehydroshikimate + NADPH + H+ (R12885, EC 1.1.1.25). Catalysed by shikimate dehydrogenase: aroE (CVN68_14990).

## Compounds on the reference map, across all species
S-Adenosyl-L-methionine; Acetyl-CoA; Oxaloacetate; L-Aspartate; L-Methionine; Phosphoenolpyruvate; L-Tryptophan; L-Phenylalanine; L-Tyrosine; Malonyl-CoA; Anthranilate; Agmatine; p-Coumaroyl-CoA; Chorismate; Prephenate; Caffeoyl-CoA; Geranylgeranyl diphosphate; Feruloyl-CoA; trans-Cinnamate; trans,trans-Farnesyl diphosphate; Indole; Shikimate; Coniferyl alcohol; Squalene; Bergaptol; Xanthotoxol; (S)-2,3-Epoxysqualene; 1-O-Galloyl-beta-D-glucose; 3-(2-Hydroxyphenyl)propanoate; Gallate; Scopolin; Bergapten; Scopoletin; trans-2-Hydroxycinnamate; Xanthotoxin; Isopimpinellin; Dihydrocoumarin; 3-Dehydroshikimate; 5-Hydroxyxanthotoxin; Indoleglycerol phosphate; p-Coumaroylagmatine; Pentagalloylglucose; DIMBOA-glucoside; trans-beta-D-Glucosyl-2-hydroxycinnamate; Nicotianamine; (+)-Pinoresinol; cis-2-Hydroxycinnamate; cis-beta-D-Glucosyl-2-hydroxycinnamate; Coumarin; Zeaxanthin; Dronabinol; Cannabidiol; Gramine; Hordatine A; Hordatine B; Crocetin; Crocin; beta-Amyrin; Echinocystic acid; Ginsenoside Rg1; Quillaic acid; Angelicin; Esculetin; Fraxetin; Marmesin; Psoralen; Scoparone; Umbelliferone; Deoxypodophyllotoxin; Dihydroanhydropodorhizol; Lariciresinol; Matairesinol; Cannabidiolic acid; Podophyllotoxin; 3-Hydroxyindolin-2-one; Indolin-2-one; 2'-Deoxymugineic acid; 3''-Deamino-3''-oxonicotianamine; Mugineic acid; 3-Epihydroxymugineic acid; 3-Epihydroxy-2'-deoxymugineic acid; HBOA; DIBOA; DIBOA-glucoside; Picrocrocin; Safranal; Oleanolic acid; trans-Crocetin (beta-D-glucosyl) (beta-D-gentibiosyl) ester; TRIBOA-glucoside; Isoscopoletin; Osthenol; Demethylsuberosin; Secoisolariciresinol; Feruloylagmatine; (+)-Columbianetin; Crocetin dialdehyde; (3S)-3-Hydroxycyclocitral; Dammarenediol-II; beta-D-Glucosyl crocetin; Bis(beta-D-glucosyl) crocetin; beta-D-Gentiobiosyl crocetin; Cannabigerolate; 3,5,7-Trioxododecanoyl-CoA; 2,4-Dihydroxy-6-pentylbenzoate; (-)-Lariciresinol; (-)-Pinoresinol; (+)-Secoisolariciresinol; Ginsenoside Rb1; Protopanaxadiol; Protopanaxatriol; Ginsenoside Rd; Ginsenoside Rg3; Ginsenoside F2; Ginsenoside F1; beta-Citraurin; Bursehernin; (-)-5'-Demethylyatein; Pluviatolide; 6-Hydroxyferuloyl-CoA; 3-(Aminomethyl)indole; (1H-Indol-3-yl)-N-methylmethanamine; Delta9-Tetrahydrocannabinolate; Sideretin; 2,4-Dihydroxycinnamoyl-CoA; Ginsenoside C-K; (20S)-Ginsenoside Rh2; Ginsenoside Rh1; Bergamottin; Epoxybergamottin; 6',7'-Dihydroxybergamottin; 3,5-Dehydroshikimate; 5,8-Dihydroxypsoralen; 8-Hydroxybergapten; 6,7,8-Trihydroxycoumarin; Quillaic acid 3-O-beta-D-glucuronide; Quillaic acid 3-O-beta-D-galactosyl-1,2-beta-D-glucuronide; Quillaic acid 3-O-beta-D-xylosyl-1,3-(beta-D-galactosyl-1,2)-beta-D-glucuronide; Quillaic acid 3-O-alpha-L-rhamnosyl-1,3-(beta-D-galactosyl-1,2)-beta-D-glucuronide; Quillaic acid 3-O-beta-D-xylosyl-1,3-(beta-D-galactosyl-1,2)-beta-D-glucuronide-28-O-beta-D-fucoside; Quillaic acid 3-O-alpha-L-rhamnosyl-1,3-(beta-D-galactosyl-1,2)-beta-D-glucuronide-28-O-beta-D-fucoside; Quillaic acid 3-O-beta-D-xylosyl-1,3-(beta-D-galactosyl-1,2)-beta-D-glucuronide-28-O-alpha-L-rhamnosyl-1,2-beta-D-fucoside; Quillaic acid 3-O-alpha-L-rhamnosyl-1,3-(beta-D-galactosyl-1,2)-beta-D-glucuronide-28-O-alpha-L-rhamnosyl-1,2-beta-D-fucoside; Quillaic acid 3-O-beta-D-xylosyl-1,3-(beta-D-galactosyl-1,2)-beta-D-glucuronide-28-O-beta-D-xylosyl-1,4-alpha-L-rhamnosyl-1,2-beta-D-fucoside; Quillaic acid 3-O-alpha-L-rhamnosyl-1,3-(beta-D-galactosyl-1,2)-beta-D-glucuronide-28-O-beta-D-xylosyl-1,4-alpha-L-rhamnosyl-1,2-beta-D-fucoside; Quillaic acid 3-O-beta-D-xylosyl-1,3-(beta-D-galactosyl-1,2)-beta-D-glucuronide-28-O-beta-D-xylosyl-1,3-beta-D-xylosyl-1,4-alpha-L-rhamnosyl-1,2-beta-D-fucoside; Quillaic acid 3-O-alpha-L-rhamnosyl-1,3-(beta-D-galactosyl-1,2)-beta-D-glucuronide-28-O-beta-D-xylosyl-1,3-beta-D-xylosyl-1,4-alpha-L-rhamnosyl-1,2-beta-D-fucoside; Quillaic acid 3-O-beta-D-xylosyl-1,3-(beta-D-galactosyl-1,2)-beta-D-glucuronide-28-O-beta-D-apiosyl-1,3-beta-D-xylosyl-1,4-alpha-L-rhamnosyl-1,2-beta-D-fucoside; Quillaic acid 3-O-alpha-L-rhamnosyl-1,3-(beta-D-galactosyl-1,2)-beta-D-glucuronide-28-O-beta-D-apiosyl-1,3-beta-D-xylosyl-1,4-alpha-L-rhamnosyl-1,2-beta-D-fucoside; Quillaic acid 3-O-beta-D-xylosyl-1,3-(beta-D-galactosyl-1,2)-beta-D-glucuronide 28-O-beta-D-apiosyl-1,3-beta-D-xylosyl-1,4-(beta-D-glucosyl-1,3)-alpha-L-rhamnosyl-1,2-(alpha-L-rhamnosyl-1,3)-4-O-acetyl-beta-D-fucoside

## Related pathways
  Glycolysis / Gluconeogenesis; Citrate cycle (TCA cycle); Cysteine and methionine metabolism; Phenylalanine, tyrosine and tryptophan biosynthesis; Terpenoid backbone biosynthesis
